MapMan bin: External stimuli response > pathogen > defense mechanisms > systemic acquired resistance (SAR) > pipecolic acid metabolism > pipecolate N-hydroxylase (FMO1)
Species: Musa acuminata
Database: MapMan bin assignment (PLAZA 5.0)
Identifier: 26.9.3.1.5.3
Parent bin: External stimuli response > pathogen > defense mechanisms > systemic acquired resistance (SAR) > pipecolic acid metabolism

Genes assigned to this bin (3):
- Ma02_g23690
- Ma03_g01890
- Ma06_g13220
